Prephenate biosynthesis in Fusarium euwallaceae

Class: Metabolic intermediate biosynthesis. Proteins placed by automatic annotation (unreviewed entries).

Sub-pathway: prephenate from chorismate
Step 1 of 1: chorismate mutase (EC 5.4.99.5). Genes: BHE90_013185 (A0A430L9J8)
  chorismate = prephenate [RHEA:13897]
